One subsystem of Gut microbiome atlas model msp_0320, a genome-scale metabolic model of unclassified Prevotella (metagenomic species pangenome msp_0320): 8 reactions.
The model file names no subsystems; reactions are grouped by the subsystem or pathway that their identifiers have in BiGG, VMH, KEGG or MetaCyc, so a group may be only a fragment of its pathway.

- ATP + D-Glucose -> ADP + D-glucose-6-phosphate in the cytosol. ATP:D-glucose 6-phosphotransferase (EC 2.7.1.1, 2.7.1.2), no gene assigned.
- D-glucose-6-phosphate <-> Inositol 3-phosphate in the cytosol. 1D-myo-inositol-3-phosphate lyase (isomerizing) (EC 5.5.1.4), no gene assigned.
- H2O + Inositol 3-phosphate -> Phosphate + H+ + L-Inositol in the cytosol. 1D-myo-Inositol 3-phosphate phosphahydrolase (EC 3.1.3.25), no gene assigned.
- NADH + H+ + 2-Inosose -> NAD + L-Inositol in the cytosol. myo-Inositol:NAD+ 2-oxidoreductase (EC 1.1.1.18), no gene assigned.
- Glucose-1-phosphate + TTP <-> PPi + dTDPglucose in the cytosol. dTTP:alpha-D-glucose-1-phosphate thymidylyltransferase (EC 2.7.7.24, 2.7.7.33), no gene assigned.
- dTDPglucose -> H2O + dTDP-4-oxo-6-deoxy-D-glucose in the cytosol. dTDPglucose 4,6-hydro-lyase (EC 4.2.1.46), no gene assigned.
- dTDP-4-oxo-6-deoxy-D-glucose <-> dTDP-4-oxo-L-rhamnose in the cytosol. dTDP-4-dehydro-6-deoxy-D-glucose 3,5-epimerase (EC 5.1.3.13), no gene assigned.
- NADPH + H+ + dTDP-4-oxo-L-rhamnose -> NADP + dTDP-rhamnose in the cytosol. dTDP-6-deoxy-L-mannose:NADP+ 4-oxidoreductase (EC 1.1.1.133), no gene assigned.

Subsystem: Streptomycin biosynthesis